A KEGG organism pathway
Organism: Achromobacter aegrifaciens (Prokaryotes > Bacteria > Betaproteobacteria > Achromobacter)
The steps and any description are KEGG's general ones. This genome's genes are matched to them by orthology.

Reactions:
* 1-Acyl-sn-glycerol 3-phosphate => Phosphatidate. Phosphatidate + CoA <=> 1-Acyl-sn-glycerol 3-phosphate + Acyl-CoA (R02241, EC 2.3.1.51). Catalysed by 1-acyl-sn-glycerol-3-phosphate acyltransferase: RA224_02720, RA224_27945.
* Glycerol => sn-Glycerol 3-phosphate. ATP + Glycerol <=> ADP + sn-Glycerol 3-phosphate (R00847, EC 2.7.1.30). Catalysed by glycerol kinase: glpK (RA224_02775).
* Acyl phosphate + sn-Glycerol 3-phosphate => 1-Acyl-sn-glycerol 3-phosphate. Acyl phosphate + sn-Glycerol 3-phosphate <=> 1-Acyl-sn-glycerol 3-phosphate + Orthophosphate (R12241, EC 2.3.1.275). Catalysed by acyl phosphate:glycerol-3-phosphate acyltransferase: plsY (RA224_16055).
* 1,2-Diacyl-sn-glycerol => Phosphatidate. ATP + 1,2-Diacyl-sn-glycerol <=> ADP + Phosphatidate (R02240, EC 2.7.1.107). Catalysed by diacylglycerol kinase (ATP): RA224_04945.
* 1,2-Diacyl-sn-glycerol => 1,2-Diacyl-3-alpha-D-glucosyl-sn-glycerol. UDP-glucose + 1,2-Diacyl-sn-glycerol <=> UDP + 1,2-Diacyl-3-alpha-D-glucosyl-sn-glycerol (R10850, EC 2.4.1.337). Catalysed by 1,2-diacylglycerol 3-alpha-glucosyltransferase/glucuronosyltransferase: RA224_30990.
* Glycerol <=> Glycerone. Glycerol + NAD+ <=> Glycerone + NADH + H+ (R01034, EC 1.1.1.6). Catalysed by glycerol dehydrogenase: RA224_08030, RA224_26380.
* D-Glyceraldehyde <=> D-Glycerate. D-Glyceraldehyde + NAD+ + H2O <=> D-Glycerate + NADH + H+ (R01752, EC 1.2.1.3). Catalysed by aldehyde dehydrogenase (NAD+): RA224_19860, RA224_30370.
* D-Glycerate => 2-Phospho-D-glycerate. D-Glycerate + ATP <=> 2-Phospho-D-glycerate + ADP (R08572, EC 2.7.1.165). Catalysed by glycerate 2-kinase: RA224_27985.
* Acyl-[acyl-carrier protein] => Acyl phosphate. Acyl-[acyl-carrier protein] + Orthophosphate <=> Acyl phosphate + Acyl-carrier protein (R12240, EC 2.3.1.274). Catalysed by phosphate acyltransferase: plsX (RA224_25105).

Compounds on the reference map, across all species:
UDP-glucose; Acyl-CoA; sn-Glycerol 3-phosphate; D-Glucose 1-phosphate; Glycerone phosphate; Glycerol; Fatty acid; Acyl-[acyl-carrier protein]; Glycerone; 3-Phospho-D-glycerate; D-Glycerate; Phosphatidate; Triacylglycerol; D-Glyceraldehyde; 2-Phospho-D-glycerate; 1,2-Diacyl-sn-glycerol; 1-Acyl-sn-glycerol 3-phosphate; 3-Hydroxypropanal; 1-Acylglycerol; Acyl phosphate; Propane-1,3-diol; 1,2-Diacyl-3-beta-D-galactosyl-sn-glycerol; 3-D-Glucosyl-1,2-diacylglycerol; 2-Acyl-3-O-(beta-D-galactosyl)-sn-glycerol; 1,2-Diacyl-3-[3-(alpha-D-N-acetylneuraminyl)-beta-D-galactosyl]-sn-glycerol; 3-beta-D-Galactosyl-sn-glycerol; Digalactosyl-diacylglycerol; Acyl1-monogalactosyl-diacylglycerol; Diglucosyldiacylglycerol; Glycerophosphoglycoglycerolipid; Lipoteichoic acid; 1,2-Diacyl-3-alpha-D-glucosyl-sn-glycerol; alpha-Kojibiosyldiacylglycerol; UDP-6-sulfoquinovose; Sulfoquinovosyldiacylglycerol; Glycerophosphoglycoglycerolipid; Lipoteichoic acid; 1,2-Diacyl-3-O-[beta-D-galactosyl-(1->6)-beta-D-galactosyl]-sn-glycerol

The pathway described above: Glycerolipid metabolism - Achromobacter aegrifaciens
KEGG pathway aaeg00561
Class: Metabolism > Lipid metabolism

Related pathways:
* Glycolysis / Gluconeogenesis; Fatty acid degradation; Glycerophospholipid metabolism
